Folate Metabolism in Fenollaria massiliensis 9401234
Subsystem of EMBL GEMs Fenollaria massiliensis 9401234, a genome-scale metabolic model of Fenollaria massiliensis 9401234. It holds 8 reactions and 10 genes.
The model file names no subsystems; reactions are grouped by the subsystem or pathway that their identifiers have in BiGG, VMH, KEGG or MetaCyc, so a group may be only a fragment of its pathway.

1. Folate reductase (FOLR2), EC 1.5.1.3
   Nicotinamide adenine dinucleotide phosphate - reduced + Folate => 7,8-Dihydrofolate + Nicotinamide adenine dinucleotide phosphate  (cytosol)
   Genes: WP_019214945.1

2. Formimidoyltransferase cyclodeaminase reversible (FTCD), EC 4.3.1.4
   2 H+ + 5forthf c => 5,10-Methenyltetrahydrofolate + Ammonium  (cytosol)

3. Methenyltetrahydrofolate cyclohydrolase (MTHFC), EC 3.5.4.9
   H2O + 5,10-Methenyltetrahydrofolate <=> 10-Formyltetrahydrofolate + H+  (cytosol)
   Genes: WP_019213748.1 or WP_019214735.1 or WP_019215009.1

4. Methylenetetrahydrofolate dehydrogenase (NADP) (MTHFD), EC 1.5.1.5
   5,10-Methylenetetrahydrofolate + Nicotinamide adenine dinucleotide phosphate <=> 5,10-Methenyltetrahydrofolate + Nicotinamide adenine dinucleotide phosphate - reduced  (cytosol)
   Genes: WP_019213748.1

5. Glycolaldehyde dehydrogenase (GCALDD), EC 1.2.1.21
   Glycolaldehyde + H2O + Nicotinamide adenine dinucleotide => Glycolate + 2 H+ + Nicotinamide adenine dinucleotide - reduced  (cytosol)

6. Formimidoyltransferase cyclodeaminase (GLUFORT), EC 4.3.1.4
   L-Glutamate + 5forthf c <=> H+ + 5,6,7,8-Tetrahydrofolate + N-Formimidoyl-L-glutamate  (cytosol)
   Genes: WP_019214018.1

7. Formate-tetrahydrofolate ligase (FTHFLi), EC 6.3.4.3
   ATP + Formate + 5,6,7,8-Tetrahydrofolate => 10-Formyltetrahydrofolate + ADP + Phosphate  (cytosol)
   Genes: WP_019214735.1

8. Glycine Cleavage System (GLYCL), EC 2.1.2.10
   Glycine + Nicotinamide adenine dinucleotide + 5,6,7,8-Tetrahydrofolate => CO2 + 5,10-Methylenetetrahydrofolate + Nicotinamide adenine dinucleotide - reduced + Ammonium  (cytosol)
   Genes: WP_019213658.1 and WP_019213659.1 and WP_019213660.1 and WP_019213661.1 and WP_019214679.1